A KEGG organism pathway
Organism: Bradyrhizobium lupini (Prokaryotes > Bacteria > Alphaproteobacteria > Bradyrhizobium)
Genes are placed on KEGG's reference pathway by orthology. The organism may not use every step.
Only part of this genome's gene assignments is listed here.

## Reactions
  Anthraniloyl-CoA => 2-Methylquinolin-4-ol. Anthraniloyl-CoA + 2 Malonyl-CoA <=> 2-Methylquinolin-4-ol + 3 CO2 + 3 CoA (R12049, EC 2.3.1.-). Catalysed by acyl carrier protein: AB3L03_02545.

This pathway is Biosynthesis of various antibiotics - Bradyrhizobium lupini.
KEGG pathway blup00998
Class: Metabolism > Biosynthesis of other secondary metabolites
